Flavobacterium_frigidarium_A3_bc50__testmultiplegenomes.RAST.fbamodel (TheMEMOLab/SalmonMicrobialGenomeAtlas_SMGA): Folate biosynthesis
Organism: Flavobacterium frigidarium
15 reactions and 17 genes.
The model file names no subsystems; reactions are grouped by the subsystem or pathway that their identifiers have in BiGG, VMH, KEGG or MetaCyc, so a group may be only a fragment of its pathway.

reaction | equation | compartment | EC | gene rule | PMID
rxn01313_c0: 5 6 7 8 tetrahydrobiopterin NAD plus oxidoreductase | NADH + H+ + Dihydrobiopterin ⇌ NAD + Tetrahydrobiopterin | cytosol_0 | 1.5.1.34, 1.6.99.7 | Flavobacterium_frigidarium_A3_bc50__testmultiplegenomes.RAST.CDS.1764 or Flavobacterium_frigidarium_A3_bc50__testmultiplegenomes.RAST.CDS.1492 or Flavobacterium_frigidarium_A3_bc50__testmultiplegenomes.RAST.CDS.1834 or Flavobacterium_frigidarium_A3_bc50__testmultiplegenomes.RAST.CDS.2285 or Flavobacterium_frigidarium_A3_bc50__testmultiplegenomes.RAST.CDS.2260 | -
rxn01314_c0: 5 6 7 8 tetrahydrobiopterin NADP plus oxidoreductase | NADPH + H+ + Dihydrobiopterin ⇌ NADP + Tetrahydrobiopterin | cytosol_0 | 1.5.1.34 | Flavobacterium_frigidarium_A3_bc50__testmultiplegenomes.RAST.CDS.1764 or Flavobacterium_frigidarium_A3_bc50__testmultiplegenomes.RAST.CDS.1492 or Flavobacterium_frigidarium_A3_bc50__testmultiplegenomes.RAST.CDS.1834 or Flavobacterium_frigidarium_A3_bc50__testmultiplegenomes.RAST.CDS.2285 or Flavobacterium_frigidarium_A3_bc50__testmultiplegenomes.RAST.CDS.2260 | -
rxn01257_c0: chorismate:L-glutamine aminotransferase | L-Glutamine + Chorismate ⇌ L-Glutamate + ADC | cytosol_0 | 2.6.1.85 | Flavobacterium_frigidarium_A3_bc50__testmultiplegenomes.RAST.CDS.2263 or Flavobacterium_frigidarium_A3_bc50__testmultiplegenomes.RAST.CDS.1286 | -
rxn01603_c0: 7,8-dihydropteroate:L-glutamate ligase (ADP-forming) | ATP + L-Glutamate + Dihydropteroate → ADP + Phosphate + H+ + Dihydrofolate | cytosol_0 | 6.3.2.12, 6.3.2.17 | Flavobacterium_frigidarium_A3_bc50__testmultiplegenomes.RAST.CDS.672 and Flavobacterium_frigidarium_A3_bc50__testmultiplegenomes.RAST.CDS.672 | -
rxn03841_c0: 4-amino-4-deoxychorismate pyruvate-lyase | ADC → Pyruvate + H+ + ABEE | cytosol_0 | 4.1.3.38 | Flavobacterium_frigidarium_A3_bc50__testmultiplegenomes.RAST.CDS.900 | -
rxn02201_c0: 2 amino 4 hydroxy 6 hydroxymethyl 7 8 dihydropteridine diphosphate 4 aminobenzoate 2 amino 4 hydroxydihydropteridine 6 methenyltransferase | ABEE + 2-Amino-4-hydroxy-6-hydroxymethyl-7-8-dihydropteridinediphosphate → PPi + H+ + Dihydropteroate | cytosol_0 | 2.5.1.15 | Flavobacterium_frigidarium_A3_bc50__testmultiplegenomes.RAST.CDS.2342 or Flavobacterium_frigidarium_A3_bc50__testmultiplegenomes.RAST.CDS.2968 | -
rxn02200_c0: 2 amino 4 hydroxy 6 hydroxymethyl 7 8 dihydropteridine 4 aminobenzoate 2 amino 4 hydroxydihydropteridine 6 methenyltransferase | ABEE + 6-hydroxymethyl dihydropterin ⇌ H2O + Dihydropteroate | cytosol_0 | 2.5.1.15 | Flavobacterium_frigidarium_A3_bc50__testmultiplegenomes.RAST.CDS.2342 or Flavobacterium_frigidarium_A3_bc50__testmultiplegenomes.RAST.CDS.2968 | -
rxn00302_c0: GTP 8 9 hydrolase | H2O + GTP → Formamidopyrimidine nucleoside triphosphate | cytosol_0 | 3.5.4.16 | Flavobacterium_frigidarium_A3_bc50__testmultiplegenomes.RAST.CDS.1005 or Flavobacterium_frigidarium_A3_bc50__testmultiplegenomes.RAST.CDS.948 | -
rxn03419_c0: formamidopyrimidine nucleoside triphosphate amidohydrolase | H2O + Formamidopyrimidine nucleoside triphosphate ⇌ Formate + H+ + 2,5-Diaminopyrimidine nucleoside triphosphate | cytosol_0 | 3.5.4.16 | Flavobacterium_frigidarium_A3_bc50__testmultiplegenomes.RAST.CDS.948 or Flavobacterium_frigidarium_A3_bc50__testmultiplegenomes.RAST.CDS.1005 | -
rxn03421_c0: 2 5 Diaminopyrimidine nucleoside triphosphate mutase | 2,5-Diaminopyrimidine nucleoside triphosphate ⇌ 2,5-Diamino-6-(5'-triphosphoryl-3',4'-trihydroxy-2'-oxopentyl)- amino-4-oxopyrimidine | cytosol_0 | 3.5.4.16 | Flavobacterium_frigidarium_A3_bc50__testmultiplegenomes.RAST.CDS.948 or Flavobacterium_frigidarium_A3_bc50__testmultiplegenomes.RAST.CDS.1005 | -
rxn03174_c0: 2 Amino 4 hydroxy 6 erythro 1 2 3 trihydroxypropyl dihydropteridine triphosphate hydrolase | 2,5-Diamino-6-(5'-triphosphoryl-3',4'-trihydroxy-2'-oxopentyl)- amino-4-oxopyrimidine → H2O + 7,8-Dihydroneopterin 3'-triphosphate | cytosol_0 | 3.5.4.16 | Flavobacterium_frigidarium_A3_bc50__testmultiplegenomes.RAST.CDS.857 or (Flavobacterium_frigidarium_A3_bc50__testmultiplegenomes.RAST.CDS.1005 or Flavobacterium_frigidarium_A3_bc50__testmultiplegenomes.RAST.CDS.948) | -
rxn02986_c0: 2 amino 4 hydroxy 6 erythro 1 2 3 trihydroxypropyl dihydropteridine triphosphate lyase | 7,8-Dihydroneopterin 3'-triphosphate ⇌ Triphosphate + 6-Pyruvoyltetrahydropterin | cytosol_0 | 4.2.3.12 | Flavobacterium_frigidarium_A3_bc50__testmultiplegenomes.RAST.CDS.802 | -
rxn03167_c0: 2 Amino 4 hydroxy 6 erythro 1 2 3 trihydroxypropyl dihydropteridine triphosphate phosphohydrolase alkaline optimum | 3 H2O + 7,8-Dihydroneopterin 3'-triphosphate → 3 Phosphate + 3 H+ + Dihydroneopterin | cytosol_0 | 3.1.3.1 | Flavobacterium_frigidarium_A3_bc50__testmultiplegenomes.RAST.CDS.2675 | -
rxn02504_c0: 2 amino 4 hydroxy 6 D erythro 1 2 3 trihydroxypropyl 7 8 dihydropteridine glycolaldehyde lyase | Dihydroneopterin ⇌ Glycolaldehyde + 6-hydroxymethyl dihydropterin | cytosol_0 | 4.1.2.25 | Flavobacterium_frigidarium_A3_bc50__testmultiplegenomes.RAST.CDS.163 | -
rxn02503_c0: ATP 2 amino 4 hydroxy 6 hydroxymethyl 7 8 dihydropteridine 6 pyrophosphotransferase | ATP + 6-hydroxymethyl dihydropterin → AMP + H+ + 2-Amino-4-hydroxy-6-hydroxymethyl-7-8-dihydropteridinediphosphate | cytosol_0 | 2.7.6.3 | Flavobacterium_frigidarium_A3_bc50__testmultiplegenomes.RAST.CDS.2968 | -